One subsystem of EMBL GEMs Acidiphilium multivorum AIU301, a genome-scale metabolic model of Acidiphilium multivorum AIU301: 9 reactions and 12 genes.
The model file names no subsystems; reactions are grouped by the subsystem or pathway that their identifiers have in BiGG, VMH, KEGG or MetaCyc, so a group may be only a fragment of its pathway.

1. Acetate kinase, EC 2.7.2.15
   Acetate + ATP ⇌ Acetyl phosphate + ADP  (cytosol)
   Genes: WP_013641179.1

2. Phosphotransacetylase, EC 2.3.1.8
   Acetyl-CoA + Phosphate ⇌ Acetyl phosphate + CoA  (cytosol)
   Genes: WP_012040494.1

3. Acetyl-CoA synthetase, EC 6.2.1.1
   Acetate + ATP + CoA → Acetyl-CoA + AMP + Diphosphate  (cytosol)
   Genes: WP_013640655.1

4. Succinyl-CoA:acetate CoA transferase, EC 2.8.3.18
   Acetate + Succinyl-CoA ⇌ Acetyl-CoA + Succinate  (cytosol)
   Genes: WP_013640012.1

5. Lactate racemase, EC 5.1.2.1
   L-Lactate ⇌ D-Lactate  (cytosol)

6. D-Lactaldehyde NAD+ oxidoreductase (glutathione-formylating)
   Reduced glutathione + D-Lactaldehyde + NAD+ ⇌ H+ + (R)-S-Lactoylglutathione + NADH  (cytosol)
   Genes: WP_007424024.1

7. Oxaloacetate decarboxylase, EC 4.1.1.3
   H+ + Oxaloacetate → CO2 + Pyruvate  (cytosol)
   Genes: WP_007424294.1

8. Alcohol dehydrogenase  reverse rxn  acetaldehyde   ethanol, EC 1.1.1.71
   Acetaldehyde + H+ + NADH → Ethanol + NAD+  (cytosol)
   Genes: WP_007422851.1 or WP_013640801.1

9. Alcohol dehydrogenase (ethanol), EC 1.1.1.71
   Ethanol + NAD+ ⇌ Acetaldehyde + H+ + NADH  (cytosol)
   Genes: WP_007422851.1 or WP_007424024.1 or WP_011941378.1 or WP_012040201.1 or WP_013640004.1 or WP_013640779.1 or WP_013640801.1

Genes: WP_013641179.1, WP_013640655.1, WP_007422851.1, WP_013640801.1, WP_007424024.1, WP_011941378.1, WP_012040201.1, WP_013640004.1, WP_013640779.1, WP_007424294.1, WP_012040494.1, WP_013640012.1

Subsystem: Pyruvate metabolism